Photosynthesis > photophosphorylation > photosystem II > assembly > LHCII-stabilizing factor  (SEP3)
Olea europaea, MapMan bin assignment (PLAZA 5.0)

Identifier: 1.1.1.3.23
Parent bin: Photosynthesis > photophosphorylation > photosystem II > assembly

Genes assigned to this bin (3):
- Oeu026431.1
- Oeu040672.1
- Oeu040673.1
